Organism: Oryza sativa Japonica Group
Source: MapMan bin assignment (MapMan store resource 541)

Subgroup 1 (2):
AIP1, AIP2

Subgroup 2 (2):
LOC4344716, LOC4344682

Subgroup 3 (3):
LOC4328024, LOC4332045, LOC_Os03g53220

Subgroup 4 (2):
LOC4338675, LOC4345304

Subgroup 5 (1):
LOC4343339

Subgroup 6 (1):
LOC4340375

MapMan bin: RNA processing > pre-RNA splicing > spliceosome assembly and disassembly > RNA helicase activities
Identifier: 16.1.5.1
Parent bin: RNA processing > pre-RNA splicing > spliceosome assembly and disassembly
Child terms with annotated genes: RNA processing > pre-RNA splicing > spliceosome assembly and disassembly > RNA helicase activities > RNA helicase (Sub2) (2); RNA processing > pre-RNA splicing > spliceosome assembly and disassembly > RNA helicase activities > RNA helicase (Prp5) (2); RNA processing > pre-RNA splicing > spliceosome assembly and disassembly > RNA helicase activities > RNA helicase (Brr2) (3); RNA processing > pre-RNA splicing > spliceosome assembly and disassembly > RNA helicase activities > RNA helicase (Prp2) (2); RNA processing > pre-RNA splicing > spliceosome assembly and disassembly > RNA helicase activities > RNA helicase (Prp16) (1); RNA processing > pre-RNA splicing > spliceosome assembly and disassembly > RNA helicase activities > RNA helicase (Prp22) (1)
